FMN biosynthesis in Palleronia sediminis

Class: Cofactor biosynthesis. Proteins placed by automatic annotation (unreviewed entries).

Sub-pathway: FMN from riboflavin (ATP route)
Step 1 of 1: riboflavin kinase (EC 2.7.1.26); FAD synthase (EC 2.7.7.2). Genes: E2L08_15345 (A0A4R6A353)
  riboflavin + ATP = FMN + ADP + H(+) [RHEA:14357]
  FMN + ATP + H(+) = FAD + diphosphate [RHEA:17237]
